Organism: Thermosinus thermophiluss DSM 23256. Proteins placed by automatic annotation (unreviewed entries).

Member: purine-nucleoside phosphorylase (EC 2.4.2.1). Genes: SAMN05660235_02049 (A0A1G7M772)
  a purine D-ribonucleoside + phosphate = a purine nucleobase + alpha-D-ribose 1-phosphate [RHEA:19805]

Pathway: purine nucleoside salvage (purine metabolism) in Thermosinus thermophiluss DSM 23256.
